Isopentenyl diphosphate biosynthesis via mevalonate pathway in Thiomicrorhabdus xiamenensis

Class: Isoprenoid biosynthesis. Proteins placed by automatic annotation (unreviewed entries).

Other members. Genes: HQN79_03330 (A0A7D4NJW0), HQN79_03325 (A0A7D4TFA0)
